Reactions with no subsystem in Catabacter hongkongensis HKU16
Subsystem of AGORA2 Catabacter hongkongensis HKU16, a genome-scale metabolic model of Catabacter hongkongensis HKU16, version 2.01. It holds 9 reactions and 12 genes.

1. ATP synthase (four protons for one ATP), EC 3.6.3.14
   ADP [cytosol] + 4 H+ [extracellular space] + phosphate [cytosol] -> ATP [cytosol] + H2O [cytosol] + 3 H+ [cytosol]
   Genes: CHK_RS06310 and CHK_RS06320 and unknown genes and (CHK_RS07910 or CHK_RS06970) and unknown genes and CHK_RS06305 and CHK_RS06315

2. cytochrome oxidase bd (ubiquinol-8: 2 protons), EC 1.10.3.14
   2 H+ [cytosol] + 0.5 O2 [cytosol] + Ubiquinol-8 [cytosol] -> H2O [cytosol] + 2 H+ [extracellular space] + Ubiquinone-8 [cytosol]
   Genes: CHK_RS09050 and unknown genes and CHK_RS11725

3. NADH dehydrogenase (menaquinone-8 & 0 protons), EC 1.6.5.3
   H+ + Menaquinone 8 + NADH -> Menaquinol 8 + NAD+  (cytosol)
   Genes: CHK_RS06410

4. NADH dehydrogenase (ubiquinone-8 ), EC 1.6.5.3
   H+ + NADH + Ubiquinone-8 -> NAD+ + Ubiquinol-8  (cytosol)
   Genes: CHK_RS06410

5. NADH dehydrogenase (demethylmenaquinone-8 & 0 protons), EC 1.6.5.3
   2-Demethylmenaquinone 8 + H+ + NADH -> 2-Demethylmenaquinol 8 + NAD+  (cytosol)
   Genes: CHK_RS06410

6. Nitrate reductase (Ubiquinol-8), EC 1.7.99.4
   2 H+ [cytosol] + Nitrate [cytosol] + Ubiquinol-8 [cytosol] -> H2O [cytosol] + 2 H+ [extracellular space] + Nitrite [cytosol] + Ubiquinone-8 [cytosol]
   Genes: unknown gene and CHK_RS02115 and unknown genes

7. nitrite Reductase (NADH), EC 1.7.1.15
   5 H+ + 3 NADH + Nitrite -> 2 H2O + 3 NAD+ + Ammonium  (cytosol)
   Genes: CHK_RS01915 or CHK_RS01910

8. Nitrite reductase (NADP), EC 1.7.1.4
   5 H+ + 3 NADPH + Nitrite -> 2 H2O + 3 NADP+ + Ammonium  (cytosol)
   Genes: CHK_RS01915 or CHK_RS01910

9. bio1
   0.0079397 10-Formyltetrahydrofolate + 0.0079397 2-Demethylmenaquinone 8 + 0.0079397 5-Methyltetrahydrofolate + 0.0079397 acyl carrier protein + 0.0018061 Peptidoglycan polymer (n subunits) + 0.0079397 Adenosylcobalamin + 0.0018061 Anteisoheptadecanoyllipoteichoic acid (n=24), linked, unsubstituted + 0.0018061 Anteisoheptadecanoyllipoteichoic acid (n=24), linked, N-acetyl-D-glucosamine + 0.0018061 Anteisoheptadecanoyllipoteichoic acid (n=24), linked, D-alanine substituted + 0.0018061 Anteisoheptadecanoyllipoteichoic acid (n=24), linked, glucose substituted + 0.26756 L-alanine + 0.0079397 S-Adenosyl-L-methionine + 0.1934 L-arginine + 0.14833 L-asparagine + 0.14833 L-aspartate + 41.2914 ATP + 0.0079397 calcium(2+) + 0.0079397 Chloride + 0.0085871 cardiolipin (tetraoctadecanoyl, n-C18:0) + 0.0085871 cardiolipin (14-methyl-hexadecanoyl, anteiso-C17) + 0.0085871 cardiolipin (15-methyl-hexadecanoyl, iso-C17) + 0.0079397 CoA + 0.0079397 Co2+ + 0.026124 CTP + 0.0079397 Cu2+ + 0.056954 L-cysteine + 0.01384 dATP + 0.013034 dCTP + 0.013034 dGTP + DNA replication + 0.01384 dTTP + 0.0079397 FAD + 0.0079397 Fe2+ + 0.0079397 Fe3+ + 0.261 L-glutamine + 0.261 L-glutamate + 0.40933 Glycine + 0.0018061 glycerol teichoic acid (n=45), linked, unsubstituted + 0.0018061 glycerol teichoic acid (n=45), linked, D-ala substituted + 0.0018061 glycerol teichoic acid (n=45), linked, glucose substituted + 0.0079397 Reduced glutathione + 0.042403 GTP + 41.257 H+ + 0.081948 L-histidine + 0.0018061 Isoheptadecanoyllipoteichoic acid (n=24), linked, unsubstituted + 0.0018061 Isoheptadecanoyllipoteichoic acid (n=24), linked, N-acetyl-D-glucosamine + 0.0018061 Isoheptadecanoyllipoteichoic acid (n=24), linked, D-alanine substituted + 0.0018061 Isoheptadecanoyllipoteichoic acid (n=24), linked, glucose substituted + 0.27043 L-isoleucine + 0.0079397 potassium + 0.34746 L-leucine + 0.3237 L-lysine + 0.1135 L-methionine + 0.0079397 magnesium + 0.0079397 Mn2+ + 0.0079397 Menaquinone 8 + 0.0079397 NAD+ + 0.0079397 NADP+ + 0.0085871 phosphatidylethanolamine (dioctadecanoyl, n-C18:0) + 0.0085871 Phosphatidylethanolamine (14-methyl-hexadecanoyl, anteiso-C17) + 0.0085871 Phosphatidylethanolamine (15-methyl-hexadecanoyl, iso-C17) + 0.0085871 Phosphatidylglycerol (dioctadecanoyl, n-C18:0) + 0.0085871 Phosphatidylglycerol (14-methyl-hexadecanoyl, anteiso-C17) + 0.0085871 Phosphatidylglycerol (15-methyl-hexadecanoyl, iso-C17) + 0.17619 L-phenylalanine + 0.0079397 Protoheme + 0.16103 L-proline + Protein biosynthesis + 0.0079397 Putrescine + 0.0079397 Pyridoxal 5-phosphate + 0.0079397 Ubiquinone-8 + 0.0079397 Riboflavin + RNA transcription + 0.21675 L-serine + 0.0079397 Siroheme + 0.0079397 sulfate + 0.0079397 Spermidine + 0.0018061 Stearoyllipoteichoic acid (n=24), linked, unsubstituted + 0.0018061 Stearoyllipoteichoic acid (n=24), linked, N-acetyl-D-glucosamine + 0.0018061 Stearoyllipoteichoic acid (n=24), linked, D-alanine substituted + 0.0018061 Stearoyllipoteichoic acid (n=24), linked, glucose substituted + 0.0018061 minor teichoic acid (acetylgalactosamine glucose phosphate, n=30) + 0.0079397 5,6,7,8-Tetrahydrofolate + 0.0079397 Thiamine diphosphate + 0.18684 L-threonine + 0.054496 L-tryptophan + 0.11104 L-tyrosine + 0.0018061 Undecaprenyl diphosphate + 0.028225 UTP + 0.30772 L-valine + 0.0079397 Zinc -> 0.0072242 Peptidoglycan polymer (n-1 subunits) + 41.257 ADP + 0.0079397 apoprotein + Produced biomass + 0.0079397 Cobinamide + 0.0079397 5,6-Dimethylbenzimidazole + 45.354 H2O + 41.2491 phosphate + 0.18489 Diphosphate  (cytosol)

Genes: CHK_RS06310, CHK_RS06320, CHK_RS07910, CHK_RS06970, CHK_RS06305, CHK_RS06315, CHK_RS09050, CHK_RS11725, CHK_RS06410, CHK_RS02115, CHK_RS01915, CHK_RS01910